A KEGG organism pathway
Organism: Garra rufa (doctor fish) (Eukaryotes > Animals > Fishes > Cypriniformes)
The steps and any description are KEGG's general ones. This genome's genes are matched to them by orthology.

[Genes]
- cftr (141346099): cystic fibrosis transmembrane conductance regulator [K05031; EC 5.6.1.6]
- abcc8 (141301442): ATP-binding cassette subfamily C (CFTR/MRP) member 8 [K05032]
- abcc9 (141332799): (RefSeq) LOW QUALITY PROTEIN: ATP-binding cassette sub-family C member 9 [K05033]
- abca1b (141288859): ATP-binding cassette, subfamily A (ABC1), member 1 [K05641]
- abca7 (141293962): ATP-binding cassette, subfamily A (ABC1), member 1 [K05641]
- abca1a (141337222): ATP-binding cassette, subfamily A (ABC1), member 1 [K05641]
- abca2 (141334851): ATP-binding cassette, subfamily A (ABC1), member 2 [K05642]
- 141292250: ATP-binding cassette, subfamily A (ABC1), member 3 [K05643]
- abca3b (141331318): ATP-binding cassette, subfamily A (ABC1), member 3 [K05643]
- abca4b (141344778): ATP-binding cassette, subfamily A (ABC1), member 4 [K05644]
- abca5 (141297501): ATP-binding cassette, subfamily A (ABC1), member 5 [K05648]
- tap1 (141342285): ATP-binding cassette, subfamily B (MDR/TAP), member 2 [K05653; EC 7.4.2.14]
- tap2a (141290059): ATP-binding cassette, subfamily B (MDR/TAP), member 3 [K05654; EC 7.4.2.14]
- tap2t (141297319): ATP-binding cassette, subfamily B (MDR/TAP), member 3 [K05654; EC 7.4.2.14]
- abcb8 (141300450): ATP-binding cassette, subfamily B (MDR/TAP), member 8 [K05655]
- abcb10 (141325353): ATP-binding cassette, subfamily B (MDR/TAP), member 10 [K05657]
- abcb4 (141342435): (RefSeq) ATP-dependent translocase ABCB1 isoform X1 [K05658; EC 7.6.2.2]
- abcb5 (141342090): ATP-binding cassette, subfamily B (MDR/TAP), member 5 [K05660]
- 141297623: ATP-binding cassette, subfamily B (MDR/TAP), member 6 [K05661]
- abcb6a (141336351): ATP-binding cassette, subfamily B (MDR/TAP), member 6 [K05661]
- abcb6b (141340747): ATP-binding cassette, subfamily B (MDR/TAP), member 6 [K05661]
- abcb11b (141293276): (RefSeq) bile salt export pump [K05664]
- 141340262: bile salt export pump-like [K05664]
- abcb11a (141341046): (RefSeq) bile salt export pump [K05664]
- 141334124: ATP-binding cassette, subfamily C (CFTR/MRP), member 1 [K05665; EC 7.6.2.3]
- abcc1 (141334137): ATP-binding cassette, subfamily C (CFTR/MRP), member 1 [K05665; EC 7.6.2.3]
- abcc6a (141346878): ATP-binding cassette, subfamily C (CFTR/MRP), member 1 [K05665; EC 7.6.2.3]
- abcc2 (141325562): ATP-binding cassette, subfamily C (CFTR/MRP), member 2 [K05666]
- abcc3 (141297927): ATP-binding cassette, subfamily C (CFTR/MRP), member 3 [K05667]
- 141287865: ATP-binding cassette, subfamily C (CFTR/MRP), member 5 [K05668]
- abcc5 (141345625): ATP-binding cassette, subfamily C (CFTR/MRP), member 5 [K05668]
- abcc13 (141300251): ATP-binding cassette, subfamily C (CFTR/MRP), member 13 [K05670]
- abcc12 (141331143): ATP-binding cassette, subfamily C (CFTR/MRP), member 12 [K05672]
- abcc4 (141346347): ATP-binding cassette, subfamily C (CFTR/MRP), member 4 [K05673]
- abcc10 (141294208): ATP-binding cassette, subfamily C (CFTR/MRP), member 10 [K05674]
- abcd1 (141286862): ATP-binding cassette, subfamily D (ALD), member 1 [K05675; EC 7.6.2.4]
- abcd2 (141333813): ATP-binding cassette, subfamily D (ALD), member 2 [K05676; EC 7.6.2.4]
- abcd3a (141300271): ATP-binding cassette, subfamily D (ALD), member 3 [K05677; EC 7.6.2.4]
- abcd3b (141344547): ATP-binding cassette, subfamily D (ALD), member 3 [K05677; EC 7.6.2.4]
- abcd4 (141300652): ATP-binding cassette, subfamily D (ALD), member 4 [K05678; EC 7.6.2.8]
- abcg1 (141284421): ATP-binding cassette, subfamily G (WHITE), member 1 [K05679]
- abcg4b (141285128): ATP-binding cassette, subfamily G (WHITE), member 4 [K05680]
- abcg4a (141334690): ATP-binding cassette, subfamily G (WHITE), member 4 [K05680]
- 141290725: broad substrate specificity ATP-binding cassette transporter ABCG2-like [K05681]
- 141290900: broad substrate specificity ATP-binding cassette transporter ABCG2-like [K05681]
- 141290923: broad substrate specificity ATP-binding cassette transporter ABCG2-like [K05681]
- 141290941: broad substrate specificity ATP-binding cassette transporter ABCG2-like isoform X1 [K05681]
- abcg2c (141325516): (RefSeq) broad substrate specificity ATP-binding cassette transporter ABCG2c [K05681]
- abcg2b (141336495): (RefSeq) broad substrate specificity ATP-binding cassette transporter ABCG2b [K05681]
- abcg2d (141337067): (RefSeq) broad substrate specificity ATP-binding cassette transporter ABCG2d [K05681]
- abcg5 (141325416): ATP-binding cassette, subfamily G (WHITE), member 5 (sterolin 1) [K05683]
- abcg8 (141325415): ATP-binding cassette, subfamily G (WHITE), member 8 (sterolin 2) [K05684]

This pathway is ABC transporters - Garra rufa (doctor fish).
KEGG pathway grf02010
Class: Environmental Information Processing > Membrane transport

The ATP-binding cassette (ABC) transporters form one of the largest known protein families, and are widespread in bacteria, archaea, and eukaryotes. They couple ATP hydrolysis to active transport of a wide variety of substrates such as ions, sugars, lipids, sterols, peptides, proteins, and drugs. The structure of a prokaryotic ABC transporter usually consists of three components; typically two integral membrane proteins each having six transmembrane segments, two peripheral proteins that bind and hydrolyze ATP, and a periplasmic (or lipoprotein) substrate-binding protein. Many of the genes for the three components form operons as in fact observed in many bacterial and archaeal genomes. On the other hand, in a typical eukaryotic ABC transporter, the membrane spanning protein and the ATP-binding protein are fused, forming a multi-domain protein with the membrane-spanning domain (MSD) and the nucleotide-binding domain (NBD).
